Pyruvate metabolism - Paenibacillus woosongensis
KEGG pathway pwn00620
Organism: Paenibacillus woosongensis (Prokaryotes > Bacteria > Bacilli > Paenibacillus)
Genes are placed on KEGG's reference pathway by orthology. The organism may not use every step.
Class: Metabolism > Carbohydrate metabolism

Pyruvate oxidation, pyruvate => acetyl-CoA (module M00307, complete in this genome)
1) Pyruvate + Thiamin diphosphate => 2-(alpha-Hydroxyethyl)thiamine diphosphate. Pyruvate + Thiamin diphosphate <=> 2-(alpha-Hydroxyethyl)thiamine diphosphate + CO2 (R00014, EC 1.2.4.1). Catalysed by pyruvate dehydrogenase E1 component subunit alpha: pdhA (QNH46_13215); pyruvate dehydrogenase E1 component subunit beta: QNH46_13210.
2) 2-(alpha-Hydroxyethyl)thiamine diphosphate + Enzyme N6-(lipoyl)lysine <=> [Dihydrolipoyllysine-residue acetyltransferase] S-acetyldihydrolipoyllysine + Thiamin diphosphate (R03270, EC 1.2.4.1). Catalysed by pyruvate dehydrogenase E1 component subunit alpha: pdhA; pyruvate dehydrogenase E1 component subunit beta: QNH46_13210.
3) [Dihydrolipoyllysine-residue acetyltransferase] S-acetyldihydrolipoyllysine <=> Acetyl-CoA + Enzyme N6-(dihydrolipoyl)lysine. Acetyl-CoA + Enzyme N6-(dihydrolipoyl)lysine <=> CoA + [Dihydrolipoyllysine-residue acetyltransferase] S-acetyldihydrolipoyllysine (R02569, EC 2.3.1.12). Catalysed by pyruvate dehydrogenase E2 component (dihydrolipoyllysine-residue acetyltransferase): QNH46_13205.
Alternative to steps 1-3: Pyruvate => Acetyl-CoA. Pyruvate + CoA + NAD+ <=> Acetyl-CoA + CO2 + NADH + H+ (R00209, EC 1.2.1.104). Catalysed by pyruvate dehydrogenase E1 component subunit alpha: pdhA; pyruvate dehydrogenase E1 component subunit beta: QNH46_13210; dihydrolipoyl dehydrogenase: lpdA (QNH46_13200), lpdA (QNH46_14910); pyruvate dehydrogenase E2 component (dihydrolipoyllysine-residue acetyltransferase): QNH46_13205. Alternatively: 2 Reduced ferredoxin + Acetyl-CoA + CO2 + 2 H+ <=> 2 Oxidized ferredoxin + Pyruvate + CoA (R01196, EC 1.2.7.1, 1.2.7.11). Catalysed by pyruvate ferredoxin oxidoreductase alpha subunit: QNH46_11290; pyruvate ferredoxin oxidoreductase gamma subunit: QNH46_11285; 2-oxoglutarate/2-oxoacid ferredoxin oxidoreductase subunit alpha: QNH46_11220; 2-oxoglutarate/2-oxoacid ferredoxin oxidoreductase subunit beta: QNH46_11225.
4) Enzyme N6-(dihydrolipoyl)lysine <=> Enzyme N6-(lipoyl)lysine. Enzyme N6-(dihydrolipoyl)lysine + NAD+ <=> Enzyme N6-(lipoyl)lysine + NADH + H+ (R07618, EC 1.8.1.4). Catalysed by dihydrolipoyl dehydrogenase: lpdA.

Phosphate acetyltransferase-acetate kinase pathway, acetyl-CoA => acetate (module M00579, complete in this genome)
1) Acetyl-CoA <=> Acetyl phosphate. Acetyl-CoA + Orthophosphate <=> CoA + Acetyl phosphate (R00230, EC 2.3.1.8). Catalysed by putative phosphotransacetylase: QNH46_11230.
2) Acetyl phosphate <=> Acetate. ATP + Acetate <=> ADP + Acetyl phosphate (R00315, EC 2.7.2.1). Catalysed by acetate kinase: QNH46_14285.

CAM (Crassulacean acid metabolism), dark (module M00168, complete in this genome)
1) Phosphoenolpyruvate + CO2 => Oxaloacetate. Orthophosphate + Oxaloacetate <=> H2O + Phosphoenolpyruvate + CO2 (R00345, EC 4.1.1.31). Catalysed by phosphoenolpyruvate carboxylase: ppc (QNH46_21250).
2) Oxaloacetate <=> (S)-Malate. (S)-Malate + NAD+ <=> Oxaloacetate + NADH + H+ (R00342, EC 1.1.1.37). Catalysed by malate dehydrogenase: mdh (QNH46_08880).

Further reactions
Phosphoenolpyruvate => Pyruvate. ATP + Pyruvate <=> ADP + Phosphoenolpyruvate (R00200, EC 2.7.1.40). Catalysed by pyruvate kinase: pyk (QNH46_08850).
Acetyl-CoA + Formate <=> Pyruvate. Acetyl-CoA + Formate <=> CoA + Pyruvate (R00212, EC 2.3.1.54). Catalysed by formate C-acetyltransferase: pflB (QNH46_15200).
Acetate <=> Acetyl adenylate. ATP + Acetate <=> Diphosphate + Acetyl adenylate (R00316, EC 6.2.1.1). Catalysed by acetyl-CoA synthetase: acsA (QNH46_15640).
Acetyl adenylate <=> Acetyl-CoA. Acetyl adenylate + CoA <=> AMP + Acetyl-CoA (R00236, EC 6.2.1.1). Catalysed by acetyl-CoA synthetase: acsA.
Acetyl-CoA => Acetoacetyl-CoA. 2 Acetyl-CoA <=> CoA + Acetoacetyl-CoA (R00238, EC 2.3.1.9). Catalysed by acetyl-CoA C-acetyltransferase: QNH46_12845.
Acetyl-CoA => Malonyl-CoA. ATP + Acetyl-CoA + HCO3- <=> ADP + Orthophosphate + Malonyl-CoA (R00742, EC 6.4.1.2). Catalysed by acetyl-CoA carboxylase, biotin carboxylase subunit: accC (QNH46_15000); acetyl-CoA carboxylase carboxyl transferase subunit alpha: QNH46_08845; acetyl-CoA carboxylase carboxyl transferase subunit beta: accD (QNH46_08840); acetyl-CoA carboxylase biotin carboxyl carrier protein: accB (QNH46_15005).
Acetyl-CoA => alpha-Isopropylmalate. alpha-Isopropylmalate + CoA <=> Acetyl-CoA + 3-Methyl-2-oxobutanoic acid + H2O (R01213, EC 2.3.3.13). Catalysed by 2-isopropylmalate synthase: QNH46_09015, cimA (QNH46_09640).
Phosphoenolpyruvate => Pyruvate. Nucleoside triphosphate + Pyruvate <=> NDP + Phosphoenolpyruvate (R02320, EC 2.7.1.40). Catalysed by pyruvate kinase: pyk.
(S)-Malate <=> Fumarate. (S)-Malate <=> Fumarate + H2O (R01082, EC 4.2.1.2). Catalysed by fumarate hydratase, class I: QNH46_08910.
(S)-Malate <=> Oxaloacetate. (S)-Malate + FAD <=> Oxaloacetate + FADH2 (R01257, EC 1.1.5.4). Catalysed by malate dehydrogenase (quinone): QNH46_23720.
(S)-Lactate <=> Pyruvate. (S)-Lactate + NAD+ <=> Pyruvate + NADH + H+ (R00703, EC 1.1.1.27). Catalysed by L-lactate dehydrogenase: QNH46_13030.
Acetaldehyde <=> Acetyl-CoA. Acetaldehyde + CoA + NAD+ <=> Acetyl-CoA + NADH + H+ (R00228, EC 1.2.1.10). Catalysed by acetaldehyde dehydrogenase / alcohol dehydrogenase: adhE (QNH46_15205).
Acetaldehyde <=> Acetate. Acetaldehyde + NAD+ + H2O <=> Acetate + NADH + H+ (R00710, EC 1.2.1.3). Catalysed by aldehyde dehydrogenase (NAD+): QNH46_12345.
Ethanol <=> Acetaldehyde. Ethanol + NAD+ <=> Acetaldehyde + NADH + H+ (R00754, EC 1.1.1.1). Catalysed by acetaldehyde dehydrogenase / alcohol dehydrogenase: adhE.
(R)-S-Lactoylglutathione => (R)-Lactate. (R)-S-Lactoylglutathione + H2O <=> Glutathione + (R)-Lactate (R01736, EC 3.1.2.6). Catalysed by hydroxyacylglutathione hydrolase: QNH46_20420.
Methylglyoxal <=> (S)-Lactaldehyde. (S)-Lactaldehyde + NADP+ <=> Methylglyoxal + NADPH + H+ (R02260, EC 1.1.1.283). Catalysed by methylglyoxal/glyoxal reductase: QNH46_12475, QNH46_20225.
(R)-S-Lactoylglutathione <=> Methylglyoxal. (R)-S-Lactoylglutathione <=> Glutathione + Methylglyoxal (R02530, EC 4.4.1.5). Catalysed by lactoylglutathione lyase: QNH46_07570, QNH46_12450.

Other genes on the map
QNH46_07360: D-glycerate dehydrogenase [K00090; EC 1.1.1.79, 1.1.1.81, 1.1.1.215]
QNH46_08570: D-glycerate dehydrogenase [K00090; EC 1.1.1.79, 1.1.1.81, 1.1.1.215]

Compounds on the reference map, across all species
Pyruvate; Acetyl-CoA; Acetate; Oxaloacetate; Succinate; Formate; Thiamin diphosphate; Phosphoenolpyruvate; Malonyl-CoA; Acetaldehyde; Fumarate; (S)-Malate; (S)-Lactate; Acetyl phosphate; (R)-Lactate; Acetoacetyl-CoA; (S)-Lactaldehyde; Ethanol; Methylglyoxal; (R)-Lactaldehyde; (R)-2-Hydroxybutane-1,2,4-tricarboxylate; (R)-2-Ethylmalate; alpha-Isopropylmalate; Acetylenedicarboxylate; (R)-S-Lactoylglutathione; 2-Hydroxyethylenedicarboxylate; 2-(alpha-Hydroxyethyl)thiamine diphosphate; Acetyl adenylate; 2-Propylmalate; Enzyme N6-(lipoyl)lysine; Enzyme N6-(dihydrolipoyl)lysine; [Dihydrolipoyllysine-residue acetyltransferase] S-acetyldihydrolipoyllysine

Modules complete in this genome
Phosphate acetyltransferase-acetate kinase pathway, acetyl-CoA => acetate (M00579)
CAM (Crassulacean acid metabolism), dark (M00168)
Pyruvate oxidation, pyruvate => acetyl-CoA (M00307)

Related pathways
Glycolysis / Gluconeogenesis; Citrate cycle (TCA cycle); Fatty acid biosynthesis; Alanine, aspartate and glutamate metabolism; Glycine, serine and threonine metabolism; Valine, leucine and isoleucine biosynthesis; Lysine biosynthesis; Glyoxylate and dicarboxylate metabolism; Propanoate metabolism; Butanoate metabolism; Nicotinate and nicotinamide metabolism
